# Tnf
Organism: Rattus norvegicus (translated from human by orthology)
Identifier: P16599
Protein name: Tumor necrosis factor

Regulation collected from pathway and interaction resources:
- Tnfrsf1a inhibits Tnf [AlzPathway, BioGRID, CancerCellMap, CellCall, CellPhoneDB, Cui2007, DIP, HINT, HPMR, HPRD, InnateDB, IntAct, Lit-BM-17, Macrophage, NetPath, SPIKE, Wang, Wojtowicz2020; PMID 18067990, 2170559, 10634209, 14743216, 20080539, 2158863, 2170974, 22801493, 23955153, 11448951, 12887920, 1310388, 15173183, 19287455, 20103630, 22028622, 22099304, 24070898, 25911380, 2848815, 33495445, 33961781, 7852363, 8182064, 8288897, 8805640, 9568681, 19084540, 25241761, 36179048, 12753742, 15485837, 22675546, 23032187, 23746843, 24726327, 24980434, 26186194, 26670046, 27560715, 9488135, 1331108, 3034874, 17145710]
- Tnfrsf1b (Tumor necrosis factor receptor superfamily member 1B) activates Tnf [BioGRID, CancerCellMap, CellCall, CellPhoneDB, DIP, HINT, HPMR, HPRD, InnateDB, IntAct, Lit-BM-17, Macrophage, NetPath, SPIKE, Wang, Wojtowicz2020; PMID 7930591, 7966397, 2158863, 7664431, 1328224, 14743216, 2172983, 11448951, 1310388, 15173183, 16170321, 19287455, 21081755, 24070898, 7852363, 8182064, 8805640, 9568681, 19084540, 15485837, 9488135, 8590321, 1655744, 17145710]
- A6IYM5 inhibits Tnf [HINT, InnateDB, NetPath, SPIKE, Wang; PMID 12887920, 19287455, 21822306, 22099304, 23955153, 30561431, 15485837, 17145710]
- A0A0G2K9L6 inhibits Tnf [HINT, Wang; PMID 23032186, 23104095, 23955153, 25911380]
- A0A8I6AL23 activates Tnf [Cui2007, HINT, Wang; PMID 22099304, 23032186, 30561431]
- Adam17 activates Tnf [HPRD, HPRD-phos, SIGNOR, Wang; PMID 10799478, 12135369, 9034190]
- Rela inhibits Tnf [HINT, Wang; PMID 16199883, 21245135, 21602809]
- A6J9I7 inhibits Tnf [BioGRID, SPIKE; PMID 21784977, 20599781]
- A0A8I6GCP2 acts on Tnf [PhosphoPoint, PhosphoSite; PMID 8597870]
- A6IT15 acts on Tnf [HPRD, HPRD-phos, iPTMnet, phosphoELM; PMID 8597870]
- Creb1 (Cyclic AMP-responsive element-binding protein 1) activates Tnf [SPIKE; PMID 21084670]
- Csf1 (Macrophage colony-stimulating factor 1) activates Tnf [HPRD, Wang; PMID 8336080]
- Csnk2a1 (Casein kinase II subunit alpha) acts on Tnf [HPRD, PhosphoSite, phosphoELM; PMID 8597870]
- Csnk2a2 acts on Tnf [HPRD, PhosphoPoint, PhosphoSite, phosphoELM; PMID 8597870]
- Hnrnpu activates Tnf [SIGNOR; PMID 17174306]
- Ifng (Interferon gamma) activates Tnf [HPRD, Wang; PMID 3139842]
- Sirt6 activates Tnf [SIGNOR; PMID 23552949]
- Signalling regulators without a cited paper, each inhibits Tnf: A0A096MKC2, A0A0G2K100, A0A8I5Y501, A0A8I6A0L1, A0A8I6G4B8, A6HEJ9, A6HIT8, A6HJ62, A6HLV7, A6IW61, A6IX01, A6JJ80, A6JJR8, A6JX77, A6K4I9, A6KID6, A6KKY0, Angpt1, Apex1, Babam2, Ccnd1, Cflar, Chga, Csf2, Ctsb, Cyld, F3, Gclc, Hgf, Hmox1, Ier3, Il18bp, Ins1, Itgam, Lrrfip1, Lxn, Map2k3, Map4k4, Mapk11, Plk1, Ppara, Prdx2, Prkcq, Pten, Serpina3a, Serpina3c, Serpina3l, Serpina3m, Serpina3n, Serpine1, Sftpa1, Sirpa, Slpi, Slpi-ps1, Smc3, Sp1, Stat5b, Stc1, Tbp, Traf1, Zbtb17, Zfand5 [Wang]
- Signalling regulators without a cited paper, each activates Tnf: A0A0G2QBZ5, A0A3B0IT73, A0A8I5ZN08, A0A8I6A4N8, A0A8I6AEQ7, A0A8I6ANZ6, A6HDP1, A6HHD5, A6HHW0, A6JH20, A6JXQ0, A6KRA3, Cav1, Ccl11, Ccl7, Crebbp, Ctf1, Ep300, Fn1, Fos, Gfer, Grk5, Gstp1, Hmgb1, Hmgb1-ps34, Hspa1a, Ifna1, Ifna4l1, Il12rb1, Il23a, Il23r, Irf5, Jak2, LOC108349532, LOC120103158, LOC120103159, LOC120103164, LOC134483981, Lbr, Lpl, Mmp1, Mmp1b, Myc, Nfatc1, Nfatc3, Nr0b2, Nr1h2, Nr1h3, Nr2f1, Nr3c1, Nsa2, Pitrm1, Pycard, R4GNK3, Rb1, Rps6kb1, Rxra, Rxrg, Tyk2, Wwox [Wang]; Myd88 [Cui2007, Wang]; Nfkb1 [KEGG, Wang]
- Signalling regulators without a cited paper, each acts on Tnf: Eef2k [PhosphoPoint]
- Signalling regulators without a cited paper, each activates (majority of sources) or inhibits Tnf: Jun [KEGG, Wang]
- Rela induces transcription of Tnf [CytReg, ExTRI, IntAct, KEGG, RegNetwork, TFactS, TRED, TRRUST, DoRothEA confidence A; PMID 10079106, 10201927, 10485496, 10551799, 10553096, 10748079, 10754326, 10837498, 10963848, 11007957, 11094063, 11259437, 11290773, 11297551, 11312646, 11490006, 11739517, 11749970, 11827962, 12058956, 12117498, 12471036, 12610112, 12628924, 12657243, 12686724, 14749357, 14960579, 14976218, 15013838, 15064230, 15081318, 15465827, 15470505, 15543947, 15812247, 15857826, 16040075, 16199883, 16285952, 16433741, 16483936, 16569682, 16707469, 16850160, 16916598, 17082635, 17085785, 17142966, 17268554, 17292554, 17350185, 17351769, 17390058, 17407192, 17442180, 17496784, 17607667, 17707233, 18057724, 18077329, 18285351, 18362169, 18467438, 18719026, 18772140, 19285436, 19385047, 19530226, 19846753, 19854828, 20066113, 20097764, 20139176, 20195282, 20221401, 20221720, 20237317, 20534538, 20544543, 20547752, 20617556, 20686703, 20696864, 20722069, 20817730, 21098092, 21108432, 21138578, 21537341, 21573233, 21765477, 22021035, 22138107, 22388040, 22661093, 22718766, 22723832, 22742857, 22798670, 22901690, 23042817, 23178569, 23195252, 23335080, 23857586, 23971673, 24012417, 24908318, 25161822, 25690886, 25888873, 26004152, 26023919, 26114754, 26408955, 26516703, 26596471, 26997758, 27075886, 27338466, 27534992, 28039105, 7624137, 7876168, 7895918, 8219230, 8622636, 8679226, 8805669, 9129150, 9281604, 9742085, 9831247, 9916692, 9916895]
- Nfkb1 induces transcription of Tnf [ARACNe-GTEx, CytReg, ENCODE-proximal, ExTRI, KEGG, RegNetwork, TFactS, TRED, TRRUST, DoRothEA confidence A; PMID 10079106, 10201927, 10485496, 10551799, 10553096, 10748079, 10754326, 10837498, 10919279, 10963848, 11094063, 11259437, 11297551, 11312646, 11490006, 11675405, 11739517, 11749970, 12058956, 12117498, 12471036, 12657243, 12686724, 12907458, 14960579, 14976218, 15013838, 15465827, 15543947, 15743782, 15749903, 15812247, 16040075, 16055086, 1618817, 16285952, 16433741, 16483936, 16569682, 16707469, 16916598, 17082635, 17085785, 17292554, 1740105, 17407192, 17442180, 17513725, 17646159, 17704137, 17707233, 18057724, 18285351, 18990758, 20066113, 20237317, 20617556, 20722069, 21138578, 22782967, 24337575, 26114754, 7624137, 7876168, 7895918, 8219230, 8530146, 8622636, 8679226, 8805669, 9281604, 9452482, 9742085, 9916895]
- Jun (Transcription factor Jun) induces transcription of Tnf [CytReg, ExTRI, KEGG, NTNU.Curated, RegNetwork, TFactS, TRED, TRRD, TRRUST, DoRothEA confidence A; PMID 10318823, 10551799, 10688670, 10748079, 10754326, 10837498, 10913190, 10952728, 10954918, 11087751, 11490006, 11739517, 12509451, 12759366, 15546613, 16199883, 16365438, 16483936, 16881863, 16888805, 18408586, 19285436, 20164416, 21059644, 21098092, 23583459, 24009130, 24548427, 25567680, 7896795, 7935377, 8552071, 8816436, 8998076, 9030359, 9160673, 9211933, 9566900, 9760243, 9813054, 9826775, 9988757]
- Sp1 (Transcription factor Sp1) activates (majority of sources) or inhibits Tnf [CytReg, DoRothEA-A, ExTRI, GOA, HTRI, HTRIdb, NTNU.Curated, RegNetwork, TFactS, TRED, TRRD, TRRUST, DoRothEA confidence A; PMID 10559188, 10688670, 10829018, 10913190, 11390427, 11500175, 12378384, 12509451, 12560487, 12759366, 15175554, 1618817, 16847329, 17047073, 17307735, 17897957, 18218727, 18357389, 18467438, 18930140, 20068037, 20221720, 20701940, 21320120, 21411747, 21784970, 22534375, 23733894, 27030318, 7649977, 7918637, 8258705]
- Egr1 induces transcription of Tnf [ARACNe-GTEx, CytReg, ExTRI, GEREDB, JASPAR, PAZAR, Pavlidis2021, RegNetwork, TFactS, TRED, TRRUST, DoRothEA confidence A; PMID 10419778, 10913190, 11520792, 11739517, 11856733, 11997234, 12509451, 12560487, 14722058, 14767560, 15640148, 15659537, 16317093, 17537727, 18157146, 18651635, 18675783, 20332214, 20653771, 21841136, 23184950, 23632636, 23872552, 24337575, 7918637, 8773576, 9407088]
- Cebpb (CCAAT/enhancer-binding protein beta) induces transcription of Tnf [CytReg, ExTRI, KEGG, RegNetwork, TRED, TRRUST, DoRothEA confidence A; PMID 10629048, 10748079, 10754326, 10775602, 10838190, 10887174, 12184911, 14514692, 14976147, 15850785, 16850160, 19109189, 19489038, 19530226, 20220144, 21059644, 22074460, 23590297, 23971673, 24012417, 26114754, 7929820, 8726660, 9566900, 9831247]
- A6JXQ0 induces transcription of Tnf [CytReg, ExTRI; PMID 10688670, 10760264, 10913190, 10952728, 11911478, 12560487, 16027109, 18097033, 18217957, 22844476, 23583303, 26903200, 7982959, 8046352, 8552071, 8668213, 8816436]
- Atf2 (Cyclic AMP-dependent transcription factor ATF-2) induces transcription of Tnf [CytReg, ExTRI, RegNetwork, TRED, TRRUST, DoRothEA confidence A; PMID 10318823, 10688670, 10748079, 10913190, 10954918, 11490006, 12509451, 15356147, 15546613, 16888805, 20018859, 20068037, 8552071, 8816436, 9826775]
- Hsf1 induces transcription of Tnf [CytReg, ExTRI, GEREDB, NTNU.Curated, TRRUST, DoRothEA confidence D; PMID 10328874, 10734139, 11734555, 15198852, 18689673, 19846753, 20221720, 22105779, 24196691, 25024384, 25053922]
- Relb induces transcription of Tnf [CytReg, ExTRI, GEREDB, NTNU.Curated; PMID 10523657, 15470505, 16997280, 17082635, 17646159, 19158276, 20686703, 21245135, 21562054, 7624137, 9164938]
- Ppara (Peroxisome proliferator-activated receptor alpha) represses transcription of Tnf [ExTRI, GEREDB, NTNU.Curated; PMID 10377130, 11009565, 15669179, 15891579, 17260462, 17463321, 19039651, 19225884, 19576184, 19640904]
- Fos (Protein c-Fos) induces transcription of Tnf [CytReg, ExTRI, KEGG; PMID 10837498, 12057991, 16834785, 19026727, 19285436, 22322974, 2506186, 25567680, 9030359]
- Irf1 induces transcription of Tnf [CytReg, ExTRI; PMID 10404391, 12165487, 16931033, 17725714, 18802049, 19805480, 23811275, 24012417, 26206900]
- Litaf (Lipopolysaccharide-induced tumor necrosis factor-alpha factor homolog) induces transcription of Tnf [ExTRI, NTNU.Curated; PMID 10200294, 11708771, 12177065, 12655064, 16804395, 16872372, 17283168, 21980379, 22138218]
- Rel induces transcription of Tnf [CytReg, ExTRI; PMID 10201927, 11350953, 16997280, 17012234, 17082635, 17513725, 18990758, 23195252, 7624137]
- Spi1 induces transcription of Tnf [ARACNe-GTEx, CytReg, ExTRI, RegNetwork, TRED, TRRUST, DoRothEA confidence A; PMID 10748079, 18357389, 18408586, 18802049, 19646961, 25567680, 8998076]
- A6HB98 induces transcription of Tnf [CytReg, ExTRI, GEREDB; PMID 11470802, 15627257, 17588258, 19703987, 20181658, 25690886]
- A6J8V5 induces transcription of Tnf [ExTRI, NTNU.Curated; PMID 12907458, 15465827, 22782967, 22798670, 24130828]
- Atf3 (Cyclic AMP-dependent transcription factor ATF-3) induces transcription of Tnf [CytReg, ExTRI; PMID 10964678, 12161427, 16688168, 24317040, 24951825]
- Cebpd (CCAAT/enhancer-binding protein delta) induces transcription of Tnf [ExTRI, RegNetwork, TRED, TRRUST, DoRothEA confidence A; PMID 10629048, 10796884, 15284209, 20220144, 22514649]
- Esr1 induces transcription of Tnf [CytReg, ExTRI; PMID 12237295, 15334655, 16483936, 20664923, 23733894]
- Ets1 induces transcription of Tnf [CytReg, DoRothEA-A, ExTRI, HTRI, HTRIdb, NTNU.Curated, PAZAR, RegNetwork, TRED, DoRothEA confidence A; PMID 10913190, 12509451, 16199883, 7896795, 9780181]
- Irf5 induces transcription of Tnf [CytReg, GEREDB, IntAct, KEGG, SIGNOR, TRRUST, DoRothEA confidence A; PMID 15665823, 18332133, 20237317, 20935208, 21240265]
- Sp3 represses transcription of Tnf [CytReg, DoRothEA-A, ExTRI, HTRI, HTRIdb, RegNetwork, TRED, DoRothEA confidence A; PMID 11390427, 11500175, 12759366, 14555463, 19109523]
- Creb1 (Cyclic AMP-responsive element-binding protein 1) induces transcription of Tnf [CytReg, ExTRI, GEREDB, NTNU.Curated, RegNetwork, TRED, DoRothEA confidence D; PMID 10551799, 20619468, 24038085, 9813054]
- Crem represses transcription of Tnf [CytReg, ExTRI, GEREDB; PMID 17579082, 20018859, 22586041, 9545284]
- Nfatc1 induces transcription of Tnf [CytReg, ExTRI, KEGG; PMID 10688670, 11911478, 12560487, 18097033]
- Elk1 (ETS domain-containing protein Elk-1) induces transcription of Tnf [CytReg, DoRothEA-reviews, ExTRI, NTNU.Curated, RegNetwork, TRED, DoRothEA confidence A; PMID 10913190, 11520792, 19687146]
- Ets2 induces transcription of Tnf [CytReg, ExTRI; PMID 10913190, 12509451, 22740135]
- Nr4a1 (Nuclear receptor subfamily 4 group A member 1) represses transcription of Tnf [ExTRI, TRRUST, DoRothEA confidence D; PMID 12506026, 15024051, 19213954]
- A0A8I6AJP7 induces transcription of Tnf [CytReg, ExTRI; PMID 18802049, 19718038]
- Foxo1 (Forkhead box protein O1) induces transcription of Tnf [ExTRI, GEREDB, NTNU.Curated; PMID 19050291, 19745063]
- Hmgb1 induces transcription of Tnf [CytReg, GOA; PMID 18218727, 19158276]
- Hmgb1-ps34 induces transcription of Tnf [CytReg, GOA; PMID 18218727, 19158276]
- Irf2 induces transcription of Tnf [CytReg, ExTRI; PMID 18802049, 9625761]
- Jund (Transcription factor JunD) induces transcription of Tnf [CytReg, ExTRI; PMID 9030359, 9826775]
- LOC108349532 induces transcription of Tnf [CytReg, GOA; PMID 18218727, 19158276]
- LOC134483981 induces transcription of Tnf [CytReg, GOA; PMID 18218727, 19158276]
- Lrrfip1 represses transcription of Tnf [ExTRI, HTRI, HTRIdb, TRRUST; PMID 16199883, 24567534]
- Nfat5 (Nuclear factor of activated T-cells 5) induces transcription of Tnf [CytReg, DoRothEA-A, ExTRI, HTRI, HTRIdb, ORegAnno, TRRUST, DoRothEA confidence A; PMID 11485737, 16027109]
- Nfatc4 (Nuclear factor of activated T-cells, cytoplasmic 4) induces transcription of Tnf [CytReg, ExTRI; PMID 16489119, 17242187]
- Nrf1 induces transcription of Tnf [CytReg, ExTRI; PMID 9580677, 9826775]
- Twist1 induces transcription of Tnf [CytReg, ExTRI, NTNU.Curated; PMID 16831897, 20007935]
- A0A0G2JSI8 induces transcription of Tnf [CytReg, GEREDB; PMID 19907077]
- A0A0G2JXN7 induces transcription of Tnf [CytReg; PMID 22698399]
- A0A8I5ZW83 represses transcription of Tnf [SIGNOR; PMID 22378047]
- A0A8I6A306 induces transcription of Tnf [TRRUST; PMID 21245135]
- A0A8I6G403 induces transcription of Tnf [CytReg, ExTRI; PMID 23857586]
- A6IAS8 induces transcription of Tnf [CytReg, GOA, RegNetwork, TRED, DoRothEA confidence D; PMID 12560487]
- A6JXQ3 induces transcription of Tnf [CytReg; PMID 18487508]
- A6KCI3 induces transcription of Tnf [CytReg, RegNetwork, TRED, DoRothEA confidence D; PMID 11259437]
- Atf7 induces transcription of Tnf [CytReg; PMID 26322480]
- Brd4 induces transcription of Tnf [IntAct; PMID 19103749]
- D3ZN59 induces transcription of Tnf [CytReg, ExTRI, TRRUST; PMID 18218727]
- Ep300 induces transcription of Tnf [IntAct; PMID 19103749]
- Esr2 induces transcription of Tnf [CytReg; PMID 16483936]
- Etv4 induces transcription of Tnf [RegNetwork, TRED, TRRUST, DoRothEA confidence A; PMID 7896795]
- Ezh2 represses transcription of Tnf [CytReg; PMID 24567534]
- Fosb (Protein FosB) induces transcription of Tnf [CytReg, ExTRI, NTNU.Curated; PMID 9826775]
- Foxp3 regulates transcription of Tnf [HTRIdb; PMID 20554955]
- Hdac11 represses transcription of Tnf [TRRUST; PMID 21239696]
- Hdac3 induces transcription of Tnf [TRRUST; PMID 15356147]
- Hmgb2 (High mobility group protein B2) induces transcription of Tnf [CytReg, ExTRI, TRRUST; PMID 18218727]
- Id1 (DNA-binding protein inhibitor ID-1) induces transcription of Tnf [CytReg, GEREDB; PMID 17012234]
- Ikzf1 induces transcription of Tnf [CytReg; PMID 19828627]
- Irf3 induces transcription of Tnf [CytReg, ExTRI; PMID 18713975]
- Krt76 regulates transcription of Tnf [ORegAnno; PMID 16027109]
- Pou2f1 induces transcription of Tnf [ExTRI, GEREDB, NTNU.Curated, RegNetwork, TRED, DoRothEA confidence D; PMID 11393654]
- Rorc induces transcription of Tnf [ExTRI, NTNU.Curated; PMID 20427770]
- Tfap2b induces transcription of Tnf [GEREDB, GOA; PMID 16373396]
- Twist2 (Twist-related protein 2) induces transcription of Tnf [CytReg; PMID 16831897]
- Yy1 represses transcription of Tnf [CytReg; PMID 18328809]
- Phosphorylation at Ser2 by A6IT15 [HPRD, KEA, phosphoELM; PMID 8597870]; Csnk2a1 [HPRD, KEA, phosphoELM; PMID 8597870]; Csnk2a2 [HPRD, KEA, phosphoELM; PMID 8597870]; A0A8I6GCP2 [KEA; PMID 8597870]
- Deacetylation at Lys19 by Sirt6 [SIGNOR; PMID 23552949]
- Deacetylation at Lys20 by Sirt6 [SIGNOR; PMID 23552949]
- Cleavage at Ala75 by Adam17 [HPRD; PMID 10799478]
- Binding partners, no direction known: A0A8I6AMG2 [HPRD, InnateDB; PMID 12387878]; Birc2 [HINT, InnateDB, SPIKE, Wang; PMID 12887920, 21822306, 25911380, 30561431, 17145710]; Stx1a [HuRI, IntAct; PMID 32296183]; Tnf [BioGRID, DIP, HINT, HPRD, InnateDB, IntAct, Lit-BM-17, NetPath; PMID 1331108, 19838188, 2922050, 15173183, 16284179, 18003610, 19084540, 19386778, 21081755, 2551905, 25614525, 28124979, 28300404, 28824615, 29575262, 31547231, 31857588, 33261314, 33378180, 33495441, 33495445, 3351931, 3417634, 35613436, 8869635, 9442056, 9488135, 23815148, 10634209, 15485837, 1655744, 3034874, 7664431]